16S rRNA modification in Neptunomonas concharum JCM17730

Genome GCF_008630635.1 (Gammaproteobacteria); 12 of 16 orthologous groups present.

- RsmA, 16S rRNA A1518 and A1519 N6-dimethyltransferase RsmA/KsgA/DIM1 (COG0030; EC 2.1.1.182): F0U83_RS03790 (WP_246077634.1, 270 aa)
  adenosine(1518)/adenosine(1519) in 16S rRNA + 4 S-adenosyl-L-methionine = N(6)-dimethyladenosine(1518)/N(6)-dimethyladenosine(1519) in 16S rRNA + 4 S-adenosyl-L-homocysteine + 4 H(+)
- RsmB, 16S rRNA C967 or C1407 C5-methylase, RsmB/RsmF family (COG0144; EC 2.1.1.176): F0U83_RS00100 (WP_138986652.1, 429 aa)
  cytidine(967) in 16S rRNA + S-adenosyl-L-methionine = 5-methylcytidine(967) in 16S rRNA + S-adenosyl-L-homocysteine + H(+)
- RsmC, 16S rRNA G1207 or 23S rRNA G1835 methylase RsmC/RlmG (COG2813; EC 2.1.1.172;EC 2.1.1.174): F0U83_RS15205 (WP_138989069.1, 348 aa)
  guanosine(1207) in 16S rRNA + S-adenosyl-L-methionine = N(2)-methylguanosine(1207) in 16S rRNA + S-adenosyl-L-homocysteine + H(+); guanosine(1835) in 23S rRNA + S-adenosyl-L-methionine = N(2)-methylguanosine(1835) in 23S rRNA + S-adenosyl-L-homocysteine + H(+)
- RsmD, 16S rRNA G966 N2-methylase RsmD (COG0742; EC 2.1.1.171): F0U83_RS01010 (WP_138986097.1, 212 aa)
  guanosine(966) in 16S rRNA + S-adenosyl-L-methionine = N(2)-methylguanosine(966) in 16S rRNA + S-adenosyl-L-homocysteine + H(+)
- RsmE, 16S rRNA U1498 N3-methylase RsmE (COG1385; EC 2.1.1.193): F0U83_RS01495 (WP_138986186.1, 242 aa), F0U83_RS04635 (WP_138988755.1, 238 aa)
  uridine(1498) in 16S rRNA + S-adenosyl-L-methionine = N(3)-methyluridine(1498) in 16S rRNA + S-adenosyl-L-homocysteine + H(+)
- RsmG, 16S rRNA G527 N7-methylase RsmG (COG0357; EC 2.1.1.170): F0U83_RS16830 (WP_138985899.1, 209 aa)
  guanosine(527) in 16S rRNA + S-adenosyl-L-methionine = N(7)-methylguanosine(527) in 16S rRNA + S-adenosyl-L-homocysteine
- RmsH, 16S rRNA C1402 N4-methylase RsmH (COG0275; EC 2.1.1.199): F0U83_RS04480 (WP_138988901.1, 313 aa)
  cytidine(1402) in 16S rRNA + S-adenosyl-L-methionine = N(4)-methylcytidine(1402) in 16S rRNA + S-adenosyl-L-homocysteine + H(+)
- RsmI, 16S rRNA C1402 (ribose-2'-O) methylase RsmI (COG0313; EC 2.1.1.198): F0U83_RS04460 (WP_138988904.1, 278 aa)
  cytidine(1402) in 16S rRNA + S-adenosyl-L-methionine = 2'-O-methylcytidine(1402) in 16S rRNA + S-adenosyl-L-homocysteine + H(+)
- RimM, 16S rRNA maturation factor RimM (COG0806): F0U83_RS02375 (WP_138986344.1, 177 aa)
- RsuA, 16S rRNA U516 or 23S rRNA U2605 pseudouridylate synthase RsuA (COG1187; EC 5.4.99.19): F0U83_RS00665 (WP_138986033.1, 240 aa), F0U83_RS04145 (WP_138988963.1, 282 aa), F0U83_RS07500 (WP_276469555.1, 252 aa), F0U83_RS15200 (WP_138989070.1, 232 aa)
  uridine(516) in 16S rRNA = pseudouridine(516) in 16S rRNA
- YbeY, 16S rRNA maturation RNase YbeY (COG0319): F0U83_RS02625 (WP_138986391.1, 152 aa)
- RlmE, 16S rRNA U1369 methylase RlmE/FtsJ (COG0293): F0U83_RS15285 (WP_138989056.1, 205 aa)
Not found in this genome: IMP4 (COG2136), Nop10 (COG2260), Tsr3 (COG2042), GAR1 (COG3277)
